Pathway: Lipoic acid metabolism - Desulfitobacterium metallireducens
KEGG pathway dmt00785
Organism: Desulfitobacterium metallireducens (Prokaryotes > Bacteria > Clostridia > Desulfitobacterium)
The steps and any description are KEGG's general ones. This genome's genes are matched to them by orthology.
Class: Metabolism > Metabolism of cofactors and vitamins

[Glycine cleavage system (module M00621, complete in this genome)]
1) Glycine + Lipoylprotein <=> [Protein]-S8-aminomethyldihydrolipoyllysine + CO2 (R03425, EC 1.4.4.2). Catalysed by glycine cleavage system P protein (glycine dehydrogenase) subunit 1: DESME_12215; glycine cleavage system P protein (glycine dehydrogenase) subunit 2: DESME_12210.
2) [Protein]-S8-aminomethyldihydrolipoyllysine + Tetrahydrofolate <=> Dihydrolipoylprotein + 5,10-Methylenetetrahydrofolate + Ammonia (R04125, EC 2.1.2.10). Catalysed by glycine cleavage system T protein (aminomethyltransferase): DESME_12225.
3) Dihydrolipoylprotein <=> Lipoylprotein. Dihydrolipoylprotein + NAD+ <=> Lipoylprotein + NADH + H+ (R03815, EC 1.8.1.4). Catalysed by dihydrolipoyl dehydrogenase: DESME_12430.
4) From the substrate of step 2: Glycine + Tetrahydrofolate => Ammonia + 5,10-Methylenetetrahydrofolate. Glycine + Tetrahydrofolate + NAD+ <=> 5,10-Methylenetetrahydrofolate + Ammonia + CO2 + NADH + H+ (R01221, EC 1.4.1.27). Catalysed by glycine cleavage system P protein (glycine dehydrogenase) subunit 1: DESME_12215; glycine cleavage system P protein (glycine dehydrogenase) subunit 2: DESME_12210; dihydrolipoyl dehydrogenase: DESME_12430; glycine cleavage system T protein (aminomethyltransferase): DESME_12225; glycine cleavage system H protein: DESME_12220.

[Further reactions]
Enzyme N6-(dihydrolipoyl)lysine <=> Enzyme N6-(lipoyl)lysine. Enzyme N6-(dihydrolipoyl)lysine + NAD+ <=> Enzyme N6-(lipoyl)lysine + NADH + H+ (R07618, EC 1.8.1.4). Catalysed by dihydrolipoyl dehydrogenase: DESME_12430.
(R)-Lipoate => Lipoyl-AMP. ATP + (R)-Lipoate <=> Diphosphate + Lipoyl-AMP (R07770, EC 6.3.1.20). Catalysed by lipoate---protein ligase: DESME_03790.
Octanoic acid => [Lipoyl-carrier protein E2]-N6-octanoyl-L-lysine. ATP + Octanoic acid + Lipoyl-carrier protein E2 <=> [Lipoyl-carrier protein E2]-N6-octanoyl-L-lysine + AMP + Diphosphate (R12429, EC 6.3.1.20). Catalysed by lipoate---protein ligase: DESME_03790.
(R)-Lipoate => Lipoylprotein. ATP + (R)-Lipoate + Glycine cleavage system H <=> Lipoylprotein + AMP + Diphosphate (R12433, EC 6.3.1.20). Catalysed by lipoate---protein ligase: DESME_03790.
Dihydrolipoate => Dihydrolipoyl-AMP. ATP + Dihydrolipoate <=> Dihydrolipoyl-AMP + Diphosphate (R12434). Catalysed by lipoate---protein ligase: DESME_03790.
(R)-Lipoate => Enzyme N6-(lipoyl)lysine. ATP + (R)-Lipoate + Lipoyl-carrier protein E2 <=> Enzyme N6-(lipoyl)lysine + AMP + Diphosphate (R12449, EC 6.3.1.20). Catalysed by lipoate---protein ligase: DESME_03790.

[Modules complete in this genome]
Glycine cleavage system (M00621)
Pyruvate oxidation, pyruvate => acetyl-CoA (M00307)
